Organism: Lotus japonicus
Source: MapMan bin assignment (MapMan store resource 543)

Subgroup 1 (15):
lotjagi1g1v0131500, lotjagi1g1v0268400, lotjagi1g1v0470600, lotjagi1g1v0470800, lotjagi1g1v0635000, lotjagi2g1v0122800, lotjagi2g1v0446700, lotjagi2g1v0446800, lotjagi2g1v0447000, lotjagi2g1v0449300, lotjagi2g1v0449400, lotjagi2g1v0450100, lotjagi2g1v0451900, lotjagi3g1v0078700, lotjagi5g1v0136900_lc

Substrate(CHS) adaptor of regulatory SCF ubiquitin ligase (2):
lotjagi2g1v0322200, lotjagi4g1v0154900

MapMan bin: Secondary metabolism > phenolics > flavonoid biosynthesis > chalcones > chalcone synthase activity
Identifier: 9.2.2.2.1
Parent bin: Secondary metabolism > phenolics > flavonoid biosynthesis > chalcones
Child terms with annotated genes: Secondary metabolism > phenolics > flavonoid biosynthesis > chalcones > chalcone synthase activity > chalcone synthase (CHS) (15); Secondary metabolism > phenolics > flavonoid biosynthesis > chalcones > chalcone synthase activity > substrate(CHS) adaptor of regulatory SCF ubiquitin ligase (KFB-CHS) (2)
